Organism: Mus musculus
Source: Rat Genome Database disease ontology annotations
Evidence codes: ISO sequence orthology

Genes annotated directly (1):
- Dnase1l3 (deoxyribonuclease 1-like 3): ISO from OMIM; ISO from ClinVar PMID:22019780

Disease: Systemic Lupus Erythematosus 16
Identifier: DOID:9003353
Synonyms: AUTOSOMAL SYSTEMIC LUPUS ERYTHEMATOSUS TYPE 16; SLEB16
Parent terms: is a systemic lupus erythematosus
